tRNA charging in Paragemmobacter aquarius
Subsystem of Gemmobacter-aquarius (paromita98/RECONSTRUCTION-OF-GENOME-SCALE-METABOLIC-MODEL), a genome-scale metabolic model of Paragemmobacter aquarius. It holds 20 reactions and 20 genes.

1. L-Tyrosine:tRNA(Tyr) ligase (AMP-forming), EC 6.1.1.1
   ATP + L-Tyrosine + tRNA(Tyr) ⇌ PPi + H+ + AMP + L-Tyrosyl-tRNA(Tyr)  (cytosol)
   Genes: NZ_CP028918_1_2240834_2242078

2. L-Alanine:tRNA(Ala) ligase (AMP-forming), EC 6.1.1.7
   ATP + L-Alanine + tRNA(Ala) ⇌ PPi + H+ + AMP + L-Alanyl-tRNA  (cytosol)
   Genes: NZ_CP028918_1_1731840_1729240

3. L-Arginine:tRNA(Arg) ligase (AMP-forming), EC 6.1.1.19
   ATP + L-Arginine + tRNA(Arg) ⇌ PPi + H+ + AMP + L-Arginyl-tRNA  (cytosol)
   Genes: NZ_CP028918_1_1649684_1651426

4. L-Asparagine:tRNA(Asn) ligase (AMP-forming), EC 6.1.1.22
   ATP + tRNA(Asn) + L-Asparagine ⇌ PPi + H+ + AMP + Asn-tRNA(Asn)  (cytosol)

5. L-Cysteine:tRNA(Cys) ligase (AMP-forming), EC 6.1.1.16
   ATP + L-Cysteine + tRNA(Cys) ⇌ PPi + H+ + AMP + L-Cysteinyl-tRNA(Cys)  (cytosol)
   Genes: NZ_CP028918_1_1668059_1669192

6. L-Glutamine:tRNA(Gln) ligase (AMP-forming), EC 6.1.1.18
   ATP + L-Glutamine + tRNA(Gln) ⇌ PPi + H+ + AMP + Gln-tRNA(Gln)  (cytosol)

7. Glycine:tRNA(Gly) ligase (AMP-forming), EC 6.1.1.14
   ATP + Glycine + tRNA(Gly) → PPi + H+ + AMP + Glycyl-tRNA(Gly)  (cytosol)
   Genes: NZ_CP028918_1_2367957_2365747 and NZ_CP028918_1_2370091_2369186

8. L-Histidine:tRNA(His) ligase (AMP-forming), EC 6.1.1.21
   ATP + L-Histidine + tRNA(His) ⇌ PPi + H+ + AMP + L-Histidyl-tRNA(His)  (cytosol)
   Genes: NZ_CP028918_1_155245_153773

9. L-Isoleucine:tRNA(Ile) ligase (AMP-forming), EC 6.1.1.5
   ATP + L-Isoleucine + tRNA(Ile) → PPi + H+ + AMP + L-Isoleucyl-tRNA(Ile)  (cytosol)
   Genes: NZ_CP028918_1_654239_657202

10. L-Leucine:tRNA(Leu) ligase (AMP-forming), EC 6.1.1.4
   ATP + L-Leucine + tRNA(Leu) ⇌ PPi + H+ + AMP + L-Leucyl-tRNA  (cytosol)
   Genes: NZ_CP028918_1_3415897_3413342

11. L-Methionine:tRNAMet ligase (AMP-forming), EC 6.1.1.10
   ATP + L-Methionine + tRNA(Met) ⇌ PPi + H+ + AMP + L-Methionyl-tRNA  (cytosol)
   Genes: NZ_CP028918_1_1006147_1004447

12. L-Phenylalanine:tRNA(Ala) ligase (AMP-forming), EC 6.1.1.20
   ATP + L-Phenylalanine + tRNA(Phe) ⇌ PPi + H+ + AMP + L-Phenylalanyl-tRNA(Phe)  (cytosol)
   Genes: NZ_CP028918_1_3357373_3358452 and NZ_CP028918_1_3358465_3360867

13. L-Proline:tRNA(Pro) ligase (AMP-forming), EC 6.1.1.15
   ATP + L-Proline + tRNA(Pro) ⇌ PPi + 2 H+ + AMP + L-Prolyl-tRNA(Pro)  (cytosol)
   Genes: NZ_CP028918_1_1034656_1035969

14. L-Serine:tRNA(Ser) ligase (AMP-forming), EC 6.1.1.11
   ATP + L-Serine + tRNA(Ser) ⇌ PPi + 2 H+ + AMP + L-Seryl-tRNA(Ser)  (cytosol)
   Genes: NZ_CP028918_1_2301614_2302891

15. L-Threonine:tRNA(Thr) ligase (AMP-forming), EC 6.1.1.3
   ATP + L-Threonine + tRNA(Thr) ⇌ PPi + 2 H+ + AMP + L-Threonyl-tRNA(Thr)  (cytosol)
   Genes: NZ_CP028918_1_773548_771623

16. L-Tryptophan -tRNA(Trp) ligase (AMP-forming), EC 6.1.1.2
   ATP + L-Tryptophan + tRNA(Trp) → PPi + H+ + AMP + L-Tryptophanyl-tRNA(Trp)  (cytosol)
   Genes: NZ_CP028918_1_3104302_3105303

17. L-Valine:tRNAVal ligase (AMP-forming), EC 6.1.1.9
   ATP + L-Valine + tRNA(Val) ⇌ PPi + H+ + AMP + L-Valyl-tRNA(Val)  (cytosol)
   Genes: NZ_CP028918_1_1520256_1517515

18. L-Aspartate:tRNA(Asp) ligase (AMP-forming), EC 6.1.1.23
   ATP + L-Aspartate + tRNA(Asp) ⇌ PPi + H+ + AMP + L-Aspartyl-tRNA(Asp)  (cytosol)
   Genes: NZ_CP028918_1_2665303_2663543

19. L-Glutamate:tRNA(Glu) ligase (AMP-forming), EC 6.1.1.17
   ATP + L-Glutamate + tRNA-Glu → PPi + H+ + AMP + L-Glutamyl-tRNA-Glu  (cytosol)
   Genes: NZ_CP028918_1_1530463_1529081 or NZ_CP028918_1_2826825_2828147

20. Lysyl-tRNA synthetase, EC 6.1.1.6
   ATP + L-Lysine + tRNA(Lys) ⇌ PPi + H+ + AMP + L-Lysine-tRNA (Lys)  (cytosol)

Genes: NZ_CP028918_1_2240834_2242078, NZ_CP028918_1_1731840_1729240, NZ_CP028918_1_1649684_1651426, NZ_CP028918_1_1668059_1669192, NZ_CP028918_1_2367957_2365747, NZ_CP028918_1_2370091_2369186, NZ_CP028918_1_155245_153773, NZ_CP028918_1_654239_657202, NZ_CP028918_1_3415897_3413342, NZ_CP028918_1_1006147_1004447, NZ_CP028918_1_3357373_3358452, NZ_CP028918_1_3358465_3360867, NZ_CP028918_1_1034656_1035969, NZ_CP028918_1_2301614_2302891, NZ_CP028918_1_773548_771623, NZ_CP028918_1_3104302_3105303, NZ_CP028918_1_1520256_1517515, NZ_CP028918_1_2665303_2663543, NZ_CP028918_1_1530463_1529081, NZ_CP028918_1_2826825_2828147